Organism: Pseudomonas taiwanensis. Proteins placed by automatic annotation (unreviewed entries).

Sub-pathway: 2,5-dioxopentanoate from D-glucarate
Step 1 of 2: glucarate dehydratase (EC 4.2.1.40). Genes: gudD (ICN73_09935, A0A7L9GLH9)
  D-glucarate = 5-dehydro-4-deoxy-D-glucarate + H2O [RHEA:14573]
Step 2 of 2: 5-dehydro-4-deoxyglucarate dehydratase (EC 4.2.1.41). Genes: kdgD (ICN73_22020, A0A7L9GES2)
  5-dehydro-4-deoxy-D-glucarate + H(+) = 2,5-dioxopentanoate + CO2 + H2O [RHEA:24608]

Pathway: D-glucarate degradation (carbohydrate acid metabolism) in Pseudomonas taiwanensis.
